16bestgem Fistulifera solaris: chitin degradation II (Vibrio)
Organism: Fistulifera solaris
3 reactions and 13 genes.

- chitin + H2O → 2 a chitodextrin in the cytosol. (1->4)-2-acetamido-2-deoxy-beta-D-glucan glycanohydrolase, encoded by (FisN_1Hh080 and FisN_1Lh080) or (FisN_20Lh160 and FisN_20Hh160 and FisN_15Lh037 and FisN_20Hh170 and FisN_20Lh170 and FisN_15Hh037) or (FisN_11Lh096 and FisN_11Hh096) or (FisN_15Hu102).
- N,N',N''-triacetylchitotriose + H2O → N,N'-diacetylchitobiose + N-Acetyl-D-glucosamine in the cytosol. chitotriose β-N-acetylglucosaminidase, encoded by FisN_20Lh110 and FisN_20Hh110.
- N,N'-diacetylchitobiose + H2O → 2 N-Acetyl-D-glucosamine in the cytosol. N,N'-diacetylchitobiose β-N-acetylglucosaminidase, encoded by FisN_20Lh110 and FisN_20Hh110.

Genes: FisN_1Hh080, FisN_1Lh080, FisN_20Lh160, FisN_20Hh160, FisN_15Lh037, FisN_20Hh170, FisN_20Lh170, FisN_15Hh037, FisN_11Lh096, FisN_11Hh096, FisN_15Hu102, FisN_20Lh110, FisN_20Hh110